# Amino acid metabolism > biosynthesis > shikimate family > phenylalanine and tyrosine > arogenate dehydratase (ADT)

Organism: Panicum hallii
Source: MapMan bin assignment (PLAZA 5.0)

Genes assigned to this bin (6):
- Pahal.2G386501
- Pahal.9G409500
- Pahal.2G129200
- Pahal.2G500700
- Pahal.9G505600
- Pahal.7G137500

Identifier: 4.1.5.2.4
Parent bin: Amino acid metabolism > biosynthesis > shikimate family > phenylalanine and tyrosine
